CTP biosynthesis via salvage pathway in Bombus vosnesenskii

Class: Pyrimidine metabolism. Proteins placed by automatic annotation (unreviewed entries).

Sub-pathway: CTP from cytidine
Step 1 of 3: uridine/cytidine kinase (EC 2.7.1.48). Genes: LOC117241634 (A0A6J3LDS7)
  uridine + ATP = UMP + ADP + H(+) [RHEA:16825]
  cytidine + ATP = CMP + ADP + H(+) [RHEA:24674]
Step 1 of 3: uridine/cytidine kinase (EC 2.7.1.48). Genes: LOC117234523 (A0A6J3KFS0), LOC117241634 (A0A6J3LG45)
  cytidine + ATP = CMP + ADP + H(+) [RHEA:24674]
  uridine + ATP = UMP + ADP + H(+) [RHEA:16825]
